Organism: Kribbella jiaozuonensis. Proteins placed by automatic annotation (unreviewed entries).

Member: UDP-N-acetylglucosamine diphosphorylase (EC 2.7.7.23); glucosamine-1-phosphate N-acetyltransferase (EC 2.3.1.157). Genes: glmU (FDA38_38365, A0A4U3LH22)
  N-acetyl-alpha-D-glucosamine 1-phosphate + UTP + H(+) = UDP-N-acetyl-alpha-D-glucosamine + diphosphate [RHEA:13509]
  alpha-D-glucosamine 1-phosphate + acetyl-CoA = N-acetyl-alpha-D-glucosamine 1-phosphate + CoA + H(+) [RHEA:13725]

Pathway: LPS lipid A biosynthesis (bacterial outer membrane biogenesis) in Kribbella jiaozuonensis.
